Nitrogen metabolism - Acidovorax carolinensis NA2
KEGG pathway acid00910
Organism: Acidovorax carolinensis NA2 (Prokaryotes > Bacteria > Betaproteobacteria > Acidovorax)
Genes are placed on KEGG's reference pathway by orthology. The organism may not use every step.
Class: Metabolism > Energy metabolism

The biological process of the nitrogen cycle is a complex interplay among different microorganisms catalyzing different reactions, where nitrogen is found in various oxidation states ranging from +5 in nitrate to -3 in ammonia. The core nitrogen cycle involves four reduction pathways and two oxidation pathways. Nitrogen fixation is the process of reducing atmospheric molecular nitrogen to ammonia, a biologically useful reduced form incorporated into amino acids and other vital compounds. The ability of fixing atmospheric nitrogen by the nitrogenase enzyme complex is present in restricted prokaryotes (diazotrophs). The other reduction pathways are assimilatory nitrate reduction and dissimilatory nitrate reduction both for conversion to ammonia, and denitrification. Denitrification is a respiration in which nitrate or nitrite is reduced as a terminal electron acceptor under low oxygen or anoxic conditions, producing gaseous nitrogen compounds (N2, NO and N2O) to the atmosphere. The two oxidation pathways are nitrification and anaerobic ammonium oxidation (anammox). Nitrification is the oxidation of ammonia (NH3) with oxygen into nitrite followed by the oxidation of nitrite into nitrate. The first step is performed by ammonia-oxidizing microorganisms (e.g., Nitrosomonas and Nitrosococcus) and the second step by nitrite-oxidizing microorganisms (e.g., Nitrobacter). Anammox is a biochemical process of oxidizing ammonium (NH4+) into dinitrogen gas (N2) using nitrite as an electron acceptor. It occurs in the anammoxosome, a membrane bound compartment inside the cytoplasm, of anammox bacteria (e.g., Planctomycetes).

## Denitrification, nitrate => nitrogen (module M00529, complete in this genome)
Step 1: Nitrate <=> Nitrite. Nitrite + Acceptor + H2O <=> Nitrate + Reduced acceptor (R00798, EC 1.7.99.-). Catalysed by nitrate reductase / nitrite oxidoreductase, alpha subunit: CBP33_01810; nitrate reductase / nitrite oxidoreductase, beta subunit: CBP33_01815; assimilatory nitrate reductase catalytic subunit: CBP33_06045; nitrate reductase gamma subunit: CBP33_01825.
Step 2: Nitrite => Nitric oxide. Nitric oxide + H2O + Ferricytochrome c <=> Nitrite + Ferrocytochrome c + H+ (R00783, EC 1.7.2.1). Catalysed by nitrite reductase (NO-forming) / hydroxylamine reductase: CBP33_09255. Alternatively: Nitric oxide + H2O + Oxidized azurin <=> Nitrite + Reduced azurin + H+ (R00785, EC 1.7.2.1). Catalysed by nitrite reductase (NO-forming) / hydroxylamine reductase: CBP33_09255.
Step 3: Nitric oxide => Nitrous oxide. 2 Nitric oxide + 2 Ferrocytochrome c + 2 H+ <=> Nitrous oxide + 2 Ferricytochrome c + H2O (R00294, EC 1.7.2.5). Catalysed by nitric oxide reductase subunit C: CBP33_15630; nitric oxide reductase subunit B: CBP33_15635.
Step 4: Nitrous oxide => Nitrogen. Nitrogen + 2 Ferricytochrome c + H2O <=> Nitrous oxide + 2 Ferrocytochrome c + 2 H+ (R02804, EC 1.7.2.4). Catalysed by nitrous-oxide reductase: CBP33_04725.

## Assimilatory nitrate reduction, nitrate => ammonia (module M00531, complete in this genome)
Step 1: Nitrate <=> Nitrite. Reaction R00798 (CBP33_01810, CBP33_01815, CBP33_06045, CBP33_01825), as in step 1 of module M00529.
Step 2: Nitrite => Ammonia. Ammonia + 3 NAD+ + 2 H2O <=> Nitrite + 3 NADH + 3 H+ (R00787, EC 1.7.1.4). Catalysed by nitrite reductase [NAD(P)H] small subunit: CBP33_06050; nitrite reductase [NAD(P)H] large subunit: CBP33_06055. Alternatively: Ammonia + 3 NADP+ + 2 H2O <=> Nitrite + 3 NADPH + 3 H+ (R00789, EC 1.7.1.4). Catalysed by nitrite reductase [NAD(P)H] small subunit: CBP33_06050; nitrite reductase [NAD(P)H] large subunit: CBP33_06055.

## Further reactions
Nitrate => Nitrite. Nitrate + Hydroquinone <=> Nitrite + Quinone + H2O (R09497, EC 1.7.5.1). Catalysed by nitrate reductase / nitrite oxidoreductase, alpha subunit: CBP33_01810; nitrate reductase / nitrite oxidoreductase, beta subunit: CBP33_01815; nitrate reductase gamma subunit: CBP33_01825.
Ammonia => L-Glutamine. ATP + L-Glutamate + Ammonia <=> ADP + Orthophosphate + L-Glutamine (R00253, EC 6.3.1.2). Catalysed by glutamine synthetase: CBP33_12705.
L-Glutamate <=> Ammonia. L-Glutamate + NAD+ + H2O <=> 2-Oxoglutarate + Ammonia + NADH + H+ (R00243, EC 1.4.1.3). Catalysed by glutamate dehydrogenase (NAD(P)+): CBP33_00725.
L-Glutamate <=> Ammonia. L-Glutamate + NADP+ + H2O <=> 2-Oxoglutarate + Ammonia + NADPH + H+ (R00248, EC 1.4.1.13, 1.4.1.3, 1.4.1.4). Catalysed by glutamate dehydrogenase (NAD(P)+): CBP33_00725; glutamate dehydrogenase (NADP+): CBP33_13245; glutamate synthase (NADPH) large chain: CBP33_15325; glutamate synthase (NADPH) small chain: gltD (CBP33_15320).
L-Glutamine => L-Glutamate. 2 L-Glutamate + NADP+ <=> L-Glutamine + 2-Oxoglutarate + NADPH + H+ (R00114, EC 1.4.1.13). Catalysed by glutamate synthase (NADPH) large chain: CBP33_15325; glutamate synthase (NADPH) small chain: gltD.
CO2 => HCO3-. HCO3- + H+ <=> CO2 + H2O (R10092, EC 4.2.1.1). Catalysed by carbonic anhydrase: CBP33_01835, CBP33_15850; carbonic anhydrase: CBP33_13160.
Hydroxylamine => Ammonia. Ammonia + NAD+ + H2O <=> Hydroxylamine + NADH + H+ (R00143, EC 1.7.99.1). Catalysed by nitrite reductase (NO-forming) / hydroxylamine reductase: CBP33_09255.
2-Nitropropane => Nitrite. Ethylnitronate + Oxygen + Reduced FMN <=> Acetaldehyde + Nitrite + FMN + H2O (R00025, EC 1.13.12.16). Catalysed by nitronate monooxygenase: CBP33_00975, CBP33_02790, CBP33_06230.

## Other genes on the map
CBP33_01800: MFS transporter [K02575]
CBP33_01805: nitrate/nitrite transporter [K02575]
CBP33_06110: nitrate transporter [K15576]
CBP33_06105: nitrate ABC transporter, permease protein [K15577]
CBP33_06100: nitrate ABC transporter ATP-binding protein [K15578; EC 7.3.2.4]

## Modules complete in this genome
Denitrification, nitrate => nitrogen (M00529)
Assimilatory nitrate reduction, nitrate => ammonia (M00531)
